Organism: Immundisolibacter cernigliae. Proteins placed by automatic annotation (unreviewed entries).

Member: acyl phosphate:glycerol-3-phosphate acyltransferase (EC 2.3.1.275). Genes: plsY (PG2T_00885, A0A1B1YXH9)
  an acyl phosphate + sn-glycerol 3-phosphate = a 1-acyl-sn-glycero-3-phosphate + phosphate [RHEA:34075]
Member: phosphate acyltransferase (EC 2.3.1.274). Genes: plsX (PG2T_04685, A0A1B1YRZ4)
  a fatty acyl-[ACP] + phosphate = an acyl phosphate + holo-[ACP] [RHEA:42292]

Pathway: phospholipid metabolism (lipid metabolism) in Immundisolibacter cernigliae.
